Organism: Rattus norvegicus (translated from human by orthology)
Evidence: text mining, prediction, high-throughput screens or automatic expansion of pathway diagrams; not curated as such by hand

Text-mined or predicted regulation:
- Transcription factors without a cited paper, each regulates transcription of [this gene product]: A0A8I5ZMQ8 [ENCODE-proximal, PAZAR, DoRothEA confidence D]; A6HTZ6, A6IXY6 [ENCODE-proximal]; Ehf [ReMap, DoRothEA confidence D]; Esr1, Mitf, Tfap2c [PAZAR, DoRothEA confidence D]

Target: A6HIS7
Identifier: A6HIS7